A6JGP5
Organism: Rattus norvegicus (translated from human by orthology)
Evidence: text mining, prediction, high-throughput screens or automatic expansion of pathway diagrams; not curated as such by hand
Identifier: A6JGP5

Text-mined or predicted regulation:
- Transcription factors without a cited paper, each regulates transcription of A6JGP5: A0A8I5ZMQ8, Egr1, Foxa1, Foxp1, Tfap2c [PAZAR, DoRothEA confidence D]; Hnf4a [HOCOMOCO, PAZAR, DoRothEA confidence C]